# Solute transport > carrier-mediated transport > maltose transporter (MEX)

Organism: Zea mays
Source: MapMan bin assignment (PLAZA 5.0)

Genes assigned to this bin (1):
- LOC100283084 (maltose excess protein 1-like)

Identifier: 24.2.14
Parent bin: Solute transport > carrier-mediated transport
